EMBL GEMs Lactobacillus shenzhenensis LY 73: Transport, extracellular
Organism: Lactobacillus shenzhenensis LY 73
33 reactions and 11 genes.
The model file names no subsystems; reactions are grouped by the subsystem or pathway that their identifiers have in BiGG, VMH, KEGG or MetaCyc, so a group may be only a fragment of its pathway.

- Acetaldehyde [extracellular space] <-> Acetaldehyde [cytosol]. Acetaldehyde reversible transport, spontaneous (no gene).
- D Arabinose [extracellular space] <-> D Arabinose [cytosol]. D arabinose reversible transport, no gene assigned.
- L-Arginine [extracellular space] + H+ [extracellular space] -> L-Arginine [cytosol] + H+ [cytosol]. L arganine reversible transport via proton symport, encoded by WP_081701274.1.
- Benzoate [extracellular space] <-> Benzoate [cytosol]. Benzoate transport (diffusion), spontaneous (no gene).
- Choline [extracellular space] + H+ [extracellular space] <-> Choline [cytosol] + H+ [cytosol]. Choline transport via proton symport, no gene assigned.
- CO2 [extracellular space] <-> CO2 [cytosol]. CO2 transporter via diffusion, spontaneous (no gene).
- Gamma-butyrobetaine [cytosol] + L-Carnitine [extracellular space] -> L-Carnitine [cytosol] + Gamma-butyrobetaine [extracellular space]. Carnitine/butyrobetaine antiporter, no gene assigned.
- H+ [extracellular space] + D-Lactate [extracellular space] <-> H+ [cytosol] + D-Lactate [cytosol]. D lactate transport via proton symport, no gene assigned.
- ATP [cytosol] + H2O [cytosol] + Deoxyribose [extracellular space] -> ADP [cytosol] + H+ [cytosol] + Phosphate [cytosol] + Deoxyribose [cytosol]. Deoxyribose transport via ABC system, no gene assigned.
- L-Fucose [extracellular space] + H+ [extracellular space] <-> L-Fucose [cytosol] + H+ [cytosol]. L-fucose transport via proton symport, no gene assigned.
- D-Glyceraldehyde [extracellular space] <-> D-Glyceraldehyde [cytosol]. Glyceraldehyde facilitated diffusion, encoded by WP_022528711.1.
- Glycerol [cytosol] <-> Glycerol [extracellular space]. Glycerol transport via channel, encoded by WP_022528711.1.
- Glycine [extracellular space] + H+ [extracellular space] <-> Glycine [cytosol] + H+ [cytosol]. Glycine reversible transport via proton symport, encoded by WP_022529002.1.
- Guanine [extracellular space] + H+ [extracellular space] -> Guanine [cytosol] + H+ [cytosol]. Guanine reversible transport via proton symport, encoded by WP_022529867.1.
- H2O [extracellular space] <-> H2O [cytosol]. H2O transport via diffusion, spontaneous (no gene).
- Hydrogen sulfide [extracellular space] <-> Hydrogen sulfide [cytosol]. H2St, spontaneous (no gene).
- H+ [extracellular space] + Hypoxanthine [extracellular space] -> H+ [cytosol] + Hypoxanthine [cytosol]. Hypoxanthine reversible transport via proton symport, encoded by WP_022529867.1.
- H+ [extracellular space] + Indole [extracellular space] <-> H+ [cytosol] + Indole [cytosol]. Indole transport via proton symport, reversible, no gene assigned.
- H+ [extracellular space] + Potassium [extracellular space] -> H+ [cytosol] + Potassium [cytosol]. Potassium reversible transport  via proton symport, encoded by WP_040536696.1.
- H+ [extracellular space] + L-Lysine [extracellular space] -> H+ [cytosol] + L-Lysine [cytosol]. L lysine reversible transport via proton symport, no gene assigned.
- H+ [extracellular space] + Melibiose [extracellular space] -> H+ [cytosol] + Melibiose [cytosol]. Melibiose transport in via symport, encoded by WP_022530397.1.
- Sodium [cytosol] + H+ [extracellular space] -> H+ [cytosol] + Sodium [extracellular space]. Sodium proton antiporter  HNA is 11, encoded by WP_022528766.1 or WP_040534658.1.
- Ammonium [extracellular space] <-> Ammonium [cytosol]. Ammonia reversible transport, spontaneous (no gene).
- NMN [extracellular space] -> NMN [cytosol]. NMN permease, no gene assigned.
- H+ [extracellular space] + NMN [extracellular space] -> H+ [cytosol] + NMN [cytosol]. Nmntp, no gene assigned.
- O2 [extracellular space] <-> O2 [cytosol]. O2 transport  diffusion, spontaneous (no gene).
- H+ [extracellular space] + (R)-Pantothenate [extracellular space] <-> H+ [cytosol] + (R)-Pantothenate [cytosol]. Pantothenate reversible transport via proton symport, no gene assigned.
- Ornithine [cytosol] + Putrescine [extracellular space] <-> Putrescine [cytosol] + Ornithine [extracellular space]. Putrescine/ornithine antiporter, encoded by WP_022530627.1.
- Sodium [extracellular space] + L-Serine [extracellular space] -> Sodium [cytosol] + L-Serine [cytosol]. L-serine via sodium symport, encoded by WP_022529755.1.
- Spermidine [cytosol] + H+ [extracellular space] -> H+ [cytosol] + Spermidine [extracellular space]. Spermidine transport out via proton antiport, encoded by WP_022530602.1.
- H+ [extracellular space] + Thiamin [extracellular space] -> H+ [cytosol] + Thiamin [cytosol]. Thiamine transport in via proton symport, no gene assigned.
- Sodium [extracellular space] + L-Threonine [extracellular space] -> Sodium [cytosol] + L-Threonine [cytosol]. L-threonine  via sodium symport, encoded by WP_022529755.1.
- Urea [extracellular space] <-> Urea [cytosol]. Urea transport via facilitate diffusion, encoded by WP_022528711.1.